Pathway: Biotin metabolism - Peribacillus simplex
KEGG pathway bsj00780
Organism: Peribacillus simplex (Prokaryotes > Bacteria > Bacilli > Peribacillus)
The steps and any description are KEGG's general ones. This genome's genes are matched to them by orthology.
Class: Metabolism > Metabolism of cofactors and vitamins

Pimeloyl-ACP biosynthesis, BioC-BioH pathway, malonyl-ACP => pimeloyl-ACP (module M00572, complete in this genome):
1. Malonyl-[acyl-carrier protein] => Malonyl-[acp] methyl ester. S-Adenosyl-L-methionine + Malonyl-[acyl-carrier protein] <=> S-Adenosyl-L-homocysteine + Malonyl-[acp] methyl ester (R09543, EC 2.1.1.197). Catalysed by malonyl-CoA O-methyltransferase: UP17_02265.
2. Malonyl-[acp] methyl ester => 3-Ketoglutaryl-[acp] methyl ester. Malonyl-[acp] methyl ester + Malonyl-[acyl-carrier protein] <=> 3-Ketoglutaryl-[acp] methyl ester + CO2 + Acyl-carrier protein (R10115, EC 2.3.1.179). Catalysed by 3-oxoacyl-[acyl-carrier-protein] synthase II: UP17_05960, UP17_19760.
3. 3-Ketoglutaryl-[acp] methyl ester => 3-Hydroxyglutaryl-[acp] methyl ester. 3-Ketoglutaryl-[acp] methyl ester + NADPH + H+ <=> 3-Hydroxyglutaryl-[acp] methyl ester + NADP+ (R10116, EC 1.1.1.100). Catalysed by 3-oxoacyl-[acyl-carrier protein] reductase: fabG (UP17_08135), fabG (UP17_14095), UP17_03020, UP17_07605, UP17_06800.
4. 3-Hydroxyglutaryl-[acp] methyl ester => Enoylglutaryl-[acp] methyl ester. 3-Hydroxyglutaryl-[acp] methyl ester <=> Enoylglutaryl-[acp] methyl ester + H2O (R10117, EC 4.2.1.59). Catalysed by 3-hydroxyacyl-[acyl-carrier-protein] dehydratase: UP17_24025, UP17_20355.
5. Enoylglutaryl-[acp] methyl ester => Glutaryl-[acp] methyl ester. Enoylglutaryl-[acp] methyl ester + NADPH + H+ <=> Glutaryl-[acp] methyl ester + NADP+ (R10118, EC 1.3.1.10). Catalysed by enoyl-[acyl-carrier protein] reductase I: UP17_06075.
6. Glutaryl-[acp] methyl ester => 3-Ketopimeloyl-[acp] methyl ester. Glutaryl-[acp] methyl ester + Malonyl-[acyl-carrier protein] <=> 3-Ketopimeloyl-[acp] methyl ester + CO2 + Acyl-carrier protein (R10119, EC 2.3.1.179). Catalysed by 3-oxoacyl-[acyl-carrier-protein] synthase II: UP17_05960, UP17_19760.
7. 3-Ketopimeloyl-[acp] methyl ester => 3-Hydroxypimeloyl-[acp] methyl ester. 3-Ketopimeloyl-[acp] methyl ester + NADPH + H+ <=> 3-Hydroxypimeloyl-[acp] methyl ester + NADP+ (R10120, EC 1.1.1.100). Catalysed by 3-oxoacyl-[acyl-carrier protein] reductase: fabG, UP17_03020, UP17_07605, UP17_06800.
8. 3-Hydroxypimeloyl-[acp] methyl ester => Enoylpimeloyl-[acp] methyl ester. 3-Hydroxypimeloyl-[acp] methyl ester <=> Enoylpimeloyl-[acp] methyl ester + H2O (R10121, EC 4.2.1.59). Catalysed by 3-hydroxyacyl-[acyl-carrier-protein] dehydratase: UP17_24025, UP17_20355.
9. Enoylpimeloyl-[acp] methyl ester => Pimeloyl-[acyl-carrier protein] methyl ester. Enoylpimeloyl-[acp] methyl ester + NADPH + H+ <=> Pimeloyl-[acyl-carrier protein] methyl ester + NADP+ (R10122, EC 1.3.1.10). Catalysed by enoyl-[acyl-carrier protein] reductase I: UP17_06075.
10. Pimeloyl-[acyl-carrier protein] methyl ester => Pimeloyl-[acyl-carrier protein]. Pimeloyl-[acyl-carrier protein] methyl ester + H2O <=> Pimeloyl-[acyl-carrier protein] + Methanol (R09725, EC 3.1.1.85). Catalysed by pimeloyl-[acyl-carrier protein] methyl ester esterase: UP17_02270.

Biotin biosynthesis, pimeloyl-ACP/CoA => biotin (module M00123, complete in this genome):
1. Pimeloyl-[acyl-carrier protein] => 8-Amino-7-oxononanoate. Pimeloyl-[acyl-carrier protein] + L-Alanine <=> 8-Amino-7-oxononanoate + Acyl-carrier protein + CO2 (R10124, EC 2.3.1.47). Catalysed by 8-amino-7-oxononanoate synthase: UP17_02275.
2. New starting compound: Pimeloyl-CoA => 8-Amino-7-oxononanoate. Pimeloyl-CoA + L-Alanine <=> 8-Amino-7-oxononanoate + CoA + CO2 (R03210, EC 2.3.1.47). Catalysed by 8-amino-7-oxononanoate synthase: UP17_02275.
3. 8-Amino-7-oxononanoate => 7,8-Diaminononanoate. S-Adenosyl-L-methionine + 8-Amino-7-oxononanoate <=> S-Adenosyl-4-methylthio-2-oxobutanoate + 7,8-Diaminononanoate (R03231, EC 2.6.1.62). Catalysed by adenosylmethionine---8-amino-7-oxononanoate aminotransferase: UP17_21825.
4. 7,8-Diaminononanoate => Dethiobiotin. ATP + 7,8-Diaminononanoate + CO2 <=> ADP + Orthophosphate + Dethiobiotin (R03182, EC 6.3.3.3). Catalysed by dethiobiotin synthetase: UP17_21820.
5. Dethiobiotin => Biotin. Dethiobiotin + Sulfur donor + 2 S-Adenosyl-L-methionine + 2 e- + 2 H+ <=> Biotin + 2 L-Methionine + 2 5'-Deoxyadenosine (R01078, EC 2.8.1.6). Catalysed by biotin synthase: UP17_21805.

Further reactions:
- 8-Amino-7-(carboxyamino)nonanoate => Dethiobiotin. 8-Amino-7-(carboxyamino)nonanoate + ATP <=> Dethiobiotin + ADP + Orthophosphate (R12934, EC 6.3.3.3). Catalysed by dethiobiotin synthetase: UP17_21820.
- Biotin => Biotinyl-5'-AMP. ATP + Biotin <=> Diphosphate + Biotinyl-5'-AMP (R01074, EC 6.3.4.15). Catalysed by BirA family transcriptional regulator, biotin operon repressor / biotin---[acetyl-CoA-carboxylase] ligase: UP17_15270.
- Biotinyl-5'-AMP => Holo-[carboxylase]. Biotinyl-5'-AMP + Apo-[carboxylase] <=> AMP + Holo-[carboxylase] (R05145, EC 6.3.4.15). Catalysed by BirA family transcriptional regulator, biotin operon repressor / biotin---[acetyl-CoA-carboxylase] ligase: UP17_15270.

Modules complete in this genome:
- Biotin biosynthesis, pimeloyl-ACP/CoA => biotin (M00123)
- Pimeloyl-ACP biosynthesis, BioC-BioH pathway, malonyl-ACP => pimeloyl-ACP (M00572)
